Alpha-ribazole biosynthesis in Clostridium frigidicarnis

Class: Nucleoside biosynthesis. Proteins placed by automatic annotation (unreviewed entries).

Sub-pathway: alpha-ribazole from 5,6-dimethylbenzimidazole
Step 1 of 2: nicotinate-nucleotide--dimethylbenzimidazole phosphoribosyltransferase (EC 2.4.2.21). Genes: cobT (SAMN04488528_101099, A0A1I0XZ99)
  5,6-dimethylbenzimidazole + nicotinate beta-D-ribonucleotide = alpha-ribazole 5'-phosphate + nicotinate + H(+) [RHEA:11196]
